Organism: Sphaerobolus stellatus SS14. Proteins placed by automatic annotation (unreviewed entries).

Other members. Genes: M422DRAFT_166485 (A0A0C9W3A8)

Pathway: L-phenylalanine biosynthesis (amino-acid biosynthesis) in Sphaerobolus stellatus SS14.
